A KEGG organism pathway
Organism: Streptomyces albidoflavus (Prokaryotes > Bacteria > Actinomycetota > Streptomyces)
The steps and any description are KEGG's general ones. This genome's genes are matched to them by orthology.

Interactions and regulation (reference wiring, genes placed by orthology):
XNR_2366 [penP]/XNR_0945 [penP] inhibits beta-Lactam antibiotics.
beta-Lactam antibiotics inhibits XNR_4127 [mrcA], XNR_4337 [mrdA] and XNR_4789 [ftsI].
beta-Lactam antibiotics indirectly activates XNR_1700 [oppA] group (XNR_1700 [oppA], XNR_1695 [oppA], XNR_1699 [oppB], XNR_1694 [oppB], XNR_1698 [oppC], XNR_1693 [oppC], XNR_1697 [oppD], XNR_1692 [oppD], XNR_1696 [oppF], XNR_1691 [oppF]).
beta-Lactam antibiotics activates XNR_0100 [blaR1].
XNR_1700 [oppA] group indirectly activates XNR_1570 [nagZ]/XNR_4229 [nagZ].

Genes:
XNR_1570: Beta-hexosaminidase [K01207; EC 3.2.1.52]
XNR_4229: Beta-N-acetylglucosaminidase [K01207; EC 3.2.1.52]
XNR_1700: Peptide transport system secreted peptide-binding protein [K15580]
XNR_1695: Oligopeptide ABC transporter, periplasmic oligopeptide-binding protein OppA [K15580]
XNR_1699: Dipeptide transport system permease protein DppB [K15581]
XNR_1694: Oligopeptide transport system permease protein OppB [K15581]
XNR_1698: Oligopeptide transport system permease protein OppC [K15582]
XNR_1693: Oligopeptide transport system permease protein OppC [K15582]
XNR_1697: Oligopeptide transport ATP-binding protein OppD [K15583]
XNR_1692: Oligopeptide transport ATP-binding protein OppD [K15583]
XNR_1696: Oligopeptide transport ATP-binding protein OppF [K10823]
XNR_1691: Oligopeptide transport ATP-binding protein OppF [K10823]
XNR_0100: Integral membrane protein [K02172]
XNR_2366: Beta-lactamase [K17836; EC 3.5.2.6]
XNR_0945: Secreted beta-lactamase [K17836; EC 3.5.2.6]
XNR_4127: Penicillin-binding protein [K05366; EC 2.4.99.28, 3.4.16.4]
XNR_4337: Cell division protein FtsI [Peptidoglycan synthetase] [K05515; EC 3.4.16.4]
XNR_4789: Cell division protein FtsI [Peptidoglycan synthetase] [K03587; EC 3.4.16.4]

Name of this pathway: beta-Lactam resistance - Streptomyces albidoflavus
KEGG pathway salb01501
Class: Human Diseases > Drug resistance: antimicrobial

The beta-lactam antibiotics are the most widely used group of antibiotics, which exert their effect by interfering with the structural crosslinking of peptidoglycans in bacterial cell walls. Over the past decades, a rapid increase in the number of beta-lactam-resistant clinical isolates is observed. Bacterial resistance to beta-lactam antibiotics can be achieved by any of the following strategies: producing inactivating enzymes called beta-lactamases, altering the beta-lactam targets of penicillin-binding proteins (PBPs), reducing transport of beta-lactams into the periplasmic space via changes in porins, and using the mechanisms for exclusion of beta-lactams by way of efflux pumps. Resistance may result from intrinsic properties of organisms, through gene mutations, and through plasmid- and transposon-specified genes.
